# Arginine biosynthesis - Serpentinimonas maccroryi
KEGG pathway cbab00220
Organism: Serpentinimonas maccroryi (Prokaryotes > Bacteria > Betaproteobacteria > Serpentinimonas)
Genes are placed on KEGG's reference pathway by orthology. The organism may not use every step.
Class: Metabolism > Amino acid metabolism

Ornithine biosynthesis, glutamate => ornithine (module M00028, complete in this genome):
Step 1: L-Glutamate => N-Acetyl-L-glutamate. Acetyl-CoA + L-Glutamate <=> CoA + N-Acetyl-L-glutamate (R00259, EC 2.3.1.1). Catalysed by glutamate N-acetyltransferase / amino-acid N-acetyltransferase: SMCB_0136; amino-acid N-acetyltransferase: SMCB_0294.
Step 2: N-Acetyl-L-glutamate => N-Acetyl-L-glutamate 5-phosphate. ATP + N-Acetyl-L-glutamate <=> ADP + N-Acetyl-L-glutamate 5-phosphate (R02649, EC 2.7.2.8). Catalysed by acetylglutamate kinase: SMCB_0188.
Step 3: N-Acetyl-L-glutamate 5-phosphate => N-Acetyl-L-glutamate 5-semialdehyde. N-Acetyl-L-glutamate 5-semialdehyde + Orthophosphate + NADP+ <=> N-Acetyl-L-glutamate 5-phosphate + NADPH + H+ (R03443, EC 1.2.1.38). Catalysed by N-acetyl-gamma-glutamyl-phosphate reductase: SMCB_1801.
Step 4: N-Acetyl-L-glutamate 5-semialdehyde => N-Acetylornithine. N-Acetylornithine + 2-Oxoglutarate <=> N-Acetyl-L-glutamate 5-semialdehyde + L-Glutamate (R02283, EC 2.6.1.11). Catalysed by acetylornithine/N-succinyldiaminopimelate aminotransferase: SMCB_1512.
Step 5: N-Acetylornithine <=> L-Ornithine. N-Acetylornithine + L-Glutamate <=> L-Ornithine + N-Acetyl-L-glutamate (R02282, EC 2.3.1.35). Catalysed by glutamate N-acetyltransferase / amino-acid N-acetyltransferase: SMCB_0136.

Arginine biosynthesis, ornithine => arginine (module M00844, complete in this genome):
Step 1: Carbamoyl phosphate + L-Ornithine => L-Citrulline. Carbamoyl phosphate + L-Ornithine <=> Orthophosphate + L-Citrulline (R01398, EC 2.1.3.3). Catalysed by ornithine carbamoyltransferase: argF (SMCB_1513).
Step 2: L-Citrulline + L-Aspartate => N-(L-Arginino)succinate. ATP + L-Citrulline + L-Aspartate <=> AMP + Diphosphate + N-(L-Arginino)succinate (R01954, EC 6.3.4.5). Catalysed by argininosuccinate synthase: SMCB_0520.
Step 3: N-(L-Arginino)succinate => L-Arginine + Fumarate. N-(L-Arginino)succinate <=> Fumarate + L-Arginine (R01086, EC 4.3.2.1). Catalysed by argininosuccinate lyase: SMCB_0170.

Ornithine-ammonia cycle (module M00978, partly present):
Step 1: Ammonia => L-Glutamine. ATP + L-Glutamate + Ammonia <=> ADP + Orthophosphate + L-Glutamine (R00253, EC 6.3.1.2). Catalysed by glutamine synthetase: SMCB_2224, SMCB_0180.
Step 2: L-Glutamine => Carbamoyl phosphate. 2 ATP + L-Glutamine + HCO3- + H2O <=> 2 ADP + Orthophosphate + L-Glutamate + Carbamoyl phosphate (R00575, EC 6.3.5.5). Catalysed by carbamoyl-phosphate synthase large subunit: carB (SMCB_1311); carbamoyl-phosphate synthase small subunit: carA (SMCB_1312).
Step 3: Carbamoyl phosphate => L-Citrulline. Reaction R01398 (argF), as in step 1 of module M00844.
Step 4: L-Citrulline => N-(L-Arginino)succinate. Reaction R01954 (SMCB_0520), as in step 2 of module M00844.
Step 5: N-(L-Arginino)succinate => L-Arginine. Reaction R01086 (SMCB_0170), as in step 3 of module M00844.
Step 6: L-Arginine => CO2 + Ammonia. Reaction R13308. No gene is listed for this step.

Further reactions:
* L-Glutamate <=> Ammonia. L-Glutamate + NAD+ + H2O <=> 2-Oxoglutarate + Ammonia + NADH + H+ (R00243, EC 1.4.1.3). Catalysed by glutamate dehydrogenase (NAD(P)+): SMCB_1290.
* L-Glutamate <=> Ammonia. L-Glutamate + NADP+ + H2O <=> 2-Oxoglutarate + Ammonia + NADPH + H+ (R00248, EC 1.4.1.3, 1.4.1.4). Catalysed by glutamate dehydrogenase (NAD(P)+): SMCB_1290; glutamate dehydrogenase (NADP+): SMCB_1371.
* L-Glutamine => Ammonia. L-Glutamine + H2O <=> L-Glutamate + Ammonia (R00256, EC 6.3.5.5). Catalysed by carbamoyl-phosphate synthase large subunit: carB; carbamoyl-phosphate synthase small subunit: carA.
* 2-Oxoglutarate => L-Glutamate. L-Alanine + 2-Oxoglutarate <=> Pyruvate + L-Glutamate (R00258, EC 2.6.1.2). Catalysed by alanine-synthesizing transaminase: SMCB_1284.

Modules complete in this genome:
* Ornithine biosynthesis, glutamate => ornithine (M00028)
* Arginine biosynthesis, ornithine => arginine (M00844)
